Pathway: Pyrimidine metabolism - Clostridium gasigenes
KEGG pathway cgas00240
Organism: Clostridium gasigenes (Prokaryotes > Bacteria > Clostridia > Clostridium)
Genes are placed on KEGG's reference pathway by orthology. The organism may not use every step.
Class: Metabolism > Nucleotide metabolism

## De novo pyrimidine biosynthesis, glutamine (+ PRPP) => UMP (module M00051, complete in this genome)
1. L-Glutamine => Carbamoyl phosphate. 2 ATP + L-Glutamine + HCO3- + H2O <=> 2 ADP + Orthophosphate + L-Glutamate + Carbamoyl phosphate (R00575, EC 6.3.5.5). Catalysed by carbamoyl-phosphate synthase large subunit: carB (J1C67_05730); carbamoyl-phosphate synthase small subunit: carA (J1C67_05735).
2. Carbamoyl phosphate => N-Carbamoyl-L-aspartate. Carbamoyl phosphate + L-Aspartate <=> Orthophosphate + N-Carbamoyl-L-aspartate (R01397, EC 2.1.3.2). Catalysed by aspartate carbamoyltransferase catalytic subunit: pyrB (J1C67_13330); aspartate carbamoyltransferase regulatory subunit: J1C67_13335.
3. N-Carbamoyl-L-aspartate <=> (S)-Dihydroorotate. (S)-Dihydroorotate + H2O <=> N-Carbamoyl-L-aspartate (R01993, EC 3.5.2.3). Catalysed by dihydroorotase: J1C67_13340.
4. (S)-Dihydroorotate <=> Orotate. (S)-Dihydroorotate + NAD+ <=> Orotate + H+ + NADH (R01869, EC 1.3.1.14). Catalysed by dihydroorotate dehydrogenase electron transfer subunit: J1C67_13350; dihydroorotate dehydrogenase (NAD+) catalytic subunit: J1C67_13355.
5. Orotate + 5-Phospho-alpha-D-ribose 1-diphosphate <=> Orotidine 5'-phosphate. Orotidine 5'-phosphate + Diphosphate <=> Orotate + 5-Phospho-alpha-D-ribose 1-diphosphate (R01870, EC 2.4.2.10). Catalysed by orotate phosphoribosyltransferase: J1C67_13360.
6. Orotidine 5'-phosphate => UMP. Orotidine 5'-phosphate <=> UMP + CO2 (R00965, EC 4.1.1.23). Catalysed by orotidine-5'-phosphate decarboxylase: pyrF (J1C67_13345).

## Pyrimidine deoxyribonucleotide biosynthesis, UDP => dTTP (module M00938, complete in this genome)
1. UDP => dUDP. dUDP + Thioredoxin disulfide + H2O <=> Thioredoxin + UDP (R02018, EC 1.17.4.1). Catalysed by ribonucleoside-diphosphate reductase alpha chain: J1C67_04595; ribonucleoside-diphosphate reductase beta chain: J1C67_04590.
2. dUDP <=> dUTP. ATP + dUDP <=> ADP + dUTP (R02331, EC 2.7.4.6). Catalysed by nucleoside-diphosphate kinase: ndk (J1C67_00405).
3. dUTP => dUMP. dUTP + H2O <=> dUMP + Diphosphate (R02100, EC 3.6.1.23). Catalysed by dUTP diphosphatase: dut (J1C67_01220).
4. dUMP => dTMP. dUMP + 5,10-Methylenetetrahydrofolate <=> Dihydrofolate + dTMP (R02101, EC 2.1.1.45). Catalysed by thymidylate synthase: J1C67_06600.
5. dTMP => dTDP. ATP + dTMP <=> ADP + dTDP (R02094, EC 2.7.4.9). Catalysed by dTMP kinase: J1C67_05035.
6. dTDP <=> dTTP. ATP + dTDP <=> ADP + dTTP (R02093, EC 2.7.4.6). Catalysed by nucleoside-diphosphate kinase: ndk.

## Pyrimidine ribonucleotide biosynthesis, UMP => UDP/UTP,CDP/CTP (module M00052, complete in this genome)
1. UMP <=> UDP. ATP + UMP <=> ADP + UDP (R00158, EC 2.7.4.22). Catalysed by uridylate kinase: J1C67_17165.
2. UDP <=> UTP. ATP + UDP <=> ADP + UTP (R00156, EC 2.7.4.6). Catalysed by nucleoside-diphosphate kinase: ndk.
3. UTP => CTP. ATP + UTP + Ammonia <=> ADP + Orthophosphate + CTP (R00571, EC 6.3.4.2). Catalysed by CTP synthase: J1C67_10385. Alternatively: ATP + UTP + L-Glutamine + H2O <=> ADP + Orthophosphate + CTP + L-Glutamate (R00573, EC 6.3.4.2). Catalysed by CTP synthase: J1C67_10385.
4. CTP <=> CDP. ATP + CDP <=> ADP + CTP (R00570, EC 2.7.4.6). Catalysed by nucleoside-diphosphate kinase: ndk.

## Deoxyribonucleotide biosynthesis, ADP/GDP/CDP/UDP => dATP/dGTP/dCTP/dUTP (module M00053, complete in this genome)
1. ADP => dADP. dADP + Thioredoxin disulfide + H2O <=> Thioredoxin + ADP (R02017, EC 1.17.4.1). Catalysed by ribonucleoside-diphosphate reductase alpha chain: J1C67_04595; ribonucleoside-diphosphate reductase beta chain: J1C67_04590.
2. dADP => dATP. ATP + dADP <=> ADP + dATP (R01137, EC 2.7.4.6). Catalysed by nucleoside-diphosphate kinase: ndk.
3. New starting compound: GDP => dGDP. dGDP + Thioredoxin disulfide + H2O <=> GDP + Thioredoxin (R02019, EC 1.17.4.1). Catalysed by ribonucleoside-diphosphate reductase alpha chain: J1C67_04595; ribonucleoside-diphosphate reductase beta chain: J1C67_04590.
4. dGDP => dGTP. ATP + dGDP <=> ADP + dGTP (R01857, EC 2.7.4.6). Catalysed by nucleoside-diphosphate kinase: ndk.
5. New starting compound: CDP => dCDP. dCDP + Thioredoxin disulfide + H2O <=> Thioredoxin + CDP (R02024, EC 1.17.4.1). Catalysed by ribonucleoside-diphosphate reductase alpha chain: J1C67_04595; ribonucleoside-diphosphate reductase beta chain: J1C67_04590.
6. dCDP <=> dCTP. ATP + dCDP <=> ADP + dCTP (R02326, EC 2.7.4.6). Catalysed by nucleoside-diphosphate kinase: ndk.
7. New starting compound: UDP => dUDP. Reaction R02018 (J1C67_04595, J1C67_04590), as in step 1 of module M00938.
8. dUDP <=> dUTP. Reaction R02331 (ndk), as in step 2 of module M00938.

## Pyrimidine degradation, uracil => beta-alanine, thymine => 3-aminoisobutanoate (module M00046, partly present)
1. Uracil <=> 5,6-Dihydrouracil. Reaction R00978 or R00977. No gene is listed for this step.
2. 5,6-Dihydrouracil <=> 3-Ureidopropionate. 5,6-Dihydrouracil + H2O <=> 3-Ureidopropionate (R02269, EC 3.5.2.2). Catalysed by dihydropyrimidinase: hydA (J1C67_16185).
3. 3-Ureidopropionate => beta-Alanine. 3-Ureidopropionate + H2O <=> beta-Alanine + CO2 + Ammonia (R00905, EC 3.5.1.6). Catalysed by beta-ureidopropionase / N-carbamoyl-L-amino-acid hydrolase: J1C67_10815.
4. New starting compound: Thymine <=> (R)-5,6-Dihydrothymine. Reaction R01415 or R11026. No gene is listed for this step.
5. (R)-5,6-Dihydrothymine <=> (R)-3-Ureidoisobutyrate. (R)-5,6-Dihydrothymine + H2O <=> (R)-3-Ureidoisobutyrate (R03055, EC 3.5.2.2). Catalysed by dihydropyrimidinase: hydA.
6. (R)-3-Ureidoisobutyrate => (R)-3-Amino-2-methylpropanoate. (R)-3-Ureidoisobutyrate + H2O <=> (R)-3-Amino-2-methylpropanoate + CO2 + Ammonia (R04666, EC 3.5.1.6). Catalysed by beta-ureidopropionase / N-carbamoyl-L-amino-acid hydrolase: J1C67_10815.

## Further reactions
* Uracil => UMP. UMP + Diphosphate <=> Uracil + 5-Phospho-alpha-D-ribose 1-diphosphate (R00966, EC 2.4.2.9). Catalysed by uracil phosphoribosyltransferase: upp (J1C67_03545); pyrimidine operon attenuation protein / uracil phosphoribosyltransferase: pyrR (J1C67_14425).
* UMP => Uridine. UMP + H2O <=> Uridine + Orthophosphate (R00963, EC 3.1.3.5). Catalysed by 2',3'-cyclic-nucleotide 2'-phosphodiesterase / 3'-nucleotidase / 5'-nucleotidase: J1C67_01605.
* Uridine => UMP. ATP + Uridine <=> ADP + UMP (R00964, EC 2.7.1.48). Catalysed by uridine kinase: J1C67_10280, udk (J1C67_17545).
* Uridine => UMP. UTP + Uridine <=> UDP + UMP (R00967). Catalysed by uridine kinase: J1C67_10280, udk.
* Uridine => UMP. GTP + Uridine <=> GDP + UMP (R00968, EC 2.7.1.48). Catalysed by uridine kinase: J1C67_10280, udk.
* Uridine => UMP. ITP + Uridine <=> IDP + UMP (R00970). Catalysed by uridine kinase: J1C67_10280, udk.
* Uridine <=> Uracil. Uridine + Orthophosphate <=> Uracil + alpha-D-Ribose 1-phosphate (R01876, EC 2.4.2.2, 2.4.2.3). Catalysed by pyrimidine-nucleoside phosphorylase: J1C67_07800; uridine phosphorylase: udp (J1C67_11110).
* Uridine => UMP. dGTP + Uridine <=> dGDP + UMP (R01880). Catalysed by uridine kinase: J1C67_10280, udk.
* Uridine => UMP. dTTP + Uridine <=> dTDP + UMP (R02097). Catalysed by uridine kinase: J1C67_10280, udk.
* Uridine => UMP. dCTP + Uridine <=> dCDP + UMP (R02327). Catalysed by uridine kinase: J1C67_10280, udk.
* Uridine => UMP. dUTP + Uridine <=> dUDP + UMP (R02332). Catalysed by uridine kinase: J1C67_10280, udk.
* dUMP => dUDP. ATP + dUMP <=> ADP + dUDP (R02098, EC 2.7.4.9). Catalysed by dTMP kinase: J1C67_05035.
* dUMP => Deoxyuridine. dUMP + H2O <=> Deoxyuridine + Orthophosphate (R02102, EC 3.1.3.5). Catalysed by 2',3'-cyclic-nucleotide 2'-phosphodiesterase / 3'-nucleotidase / 5'-nucleotidase: J1C67_01605.
* Deoxyuridine => dUMP. ATP + Deoxyuridine <=> ADP + dUMP (R02099, EC 2.7.1.21). Catalysed by thymidine kinase: J1C67_03575.
* Deoxyuridine <=> Uracil. Deoxyuridine + Orthophosphate <=> Uracil + 2-Deoxy-D-ribose 1-phosphate (R02484, EC 2.4.2.2, 2.4.2.3). Catalysed by pyrimidine-nucleoside phosphorylase: J1C67_07800; uridine phosphorylase: udp.
* dTMP => Thymidine. dTMP + H2O <=> Thymidine + Orthophosphate (R01569, EC 3.1.3.5). Catalysed by 2',3'-cyclic-nucleotide 2'-phosphodiesterase / 3'-nucleotidase / 5'-nucleotidase: J1C67_01605.
* Thymidine => dTMP. ATP + Thymidine <=> ADP + dTMP (R01567, EC 2.7.1.21). Catalysed by thymidine kinase: J1C67_03575.
* Thymidine <=> Thymine + 2-Deoxy-D-ribose 1-phosphate. Thymidine + Orthophosphate <=> Thymine + 2-Deoxy-D-ribose 1-phosphate (R01570, EC 2.4.2.2). Catalysed by pyrimidine-nucleoside phosphorylase: J1C67_07800.
* dTTP => dTMP. dTTP + H2O <=> dTMP + Diphosphate (R11323, EC 3.6.1.-). Catalysed by nucleoside triphosphate pyrophosphatase: J1C67_03175.
* UTP => UMP. UTP + H2O <=> UMP + Diphosphate (R00662, EC 3.6.1.-). Catalysed by nucleoside triphosphate pyrophosphatase: J1C67_03175.
* UTP => dUTP. UTP + Formate <=> dUTP + CO2 + H2O (R11635, EC 1.1.98.6). Catalysed by ribonucleoside-triphosphate reductase (formate): nrdD (J1C67_05455).
* CTP => CMP. CTP + H2O <=> CMP + Diphosphate (R00515, EC 3.6.1.-). Catalysed by nucleoside triphosphate pyrophosphatase: J1C67_03175.
* Cytosine <=> Cytidine. Cytidine + Orthophosphate <=> Cytosine + alpha-D-Ribose 1-phosphate (R02296, EC 2.4.2.2). Catalysed by pyrimidine-nucleoside phosphorylase: J1C67_07800.
* Cytidine => CMP. ATP + Cytidine <=> ADP + CMP (R00513, EC 2.7.1.48). Catalysed by uridine kinase: J1C67_10280, udk.
* CMP => Cytidine. CMP + H2O <=> Cytidine + Orthophosphate (R00511, EC 3.1.3.5). Catalysed by 2',3'-cyclic-nucleotide 2'-phosphodiesterase / 3'-nucleotidase / 5'-nucleotidase: J1C67_01605.
* Cytidine => CMP. UTP + Cytidine <=> UDP + CMP (R00516). Catalysed by uridine kinase: J1C67_10280, udk.
* CMP <=> CDP. ATP + CMP <=> ADP + CDP (R00512, EC 2.7.4.25). Catalysed by CMP/dCMP kinase: J1C67_15150.
* dCMP => dUMP. dCMP + H2O <=> dUMP + Ammonia (R01663, EC 3.5.4.12). Catalysed by dCMP deaminase: J1C67_03320.
* dCMP => Deoxycytidine. dCMP + H2O <=> Deoxycytidine + Orthophosphate (R01664, EC 3.1.3.5). Catalysed by 2',3'-cyclic-nucleotide 2'-phosphodiesterase / 3'-nucleotidase / 5'-nucleotidase: J1C67_01605.
* dCMP <=> dCDP. ATP + dCMP <=> ADP + dCDP (R01665, EC 2.7.4.25). Catalysed by CMP/dCMP kinase: J1C67_15150.
* 2'-Deoxy-5-hydroxymethylcytidine-5'-diphosphate => 2'-Deoxy-5-hydroxymethylcytidine-5'-triphosphate. 2'-Deoxy-5-hydroxymethylcytidine-5'-diphosphate + ATP <=> 2'-Deoxy-5-hydroxymethylcytidine-5'-triphosphate + ADP (R00139, EC 2.7.4.6). Catalysed by nucleoside-diphosphate kinase: ndk.
* Deoxycytidine => Deoxyuridine. Deoxycytidine + H2O <=> Deoxyuridine + Ammonia (R02485, EC 3.5.4.5). Catalysed by cytidine deaminase: J1C67_00525, J1C67_09365.
* dCTP => dUMP. dCTP + 2 H2O <=> dUMP + Diphosphate + Ammonia (R07307, EC 3.5.4.30). Catalysed by dCTP deaminase (dUMP-forming): J1C67_08445.
* Cytidine => CMP. GTP + Cytidine <=> GDP + CMP (R00517, EC 2.7.1.48). Catalysed by uridine kinase: J1C67_10280, udk.
* Cytidine => CMP. dATP + Cytidine <=> dADP + CMP (R01548). Catalysed by uridine kinase: J1C67_10280, udk.
* Cytidine => Uridine. Cytidine + H2O <=> Uridine + Ammonia (R01878, EC 3.5.4.5). Catalysed by cytidine deaminase: J1C67_00525, J1C67_09365.
* Cytidine => CMP. dGTP + Cytidine <=> dGDP + CMP (R02091). Catalysed by uridine kinase: J1C67_10280, udk.
* Cytidine => CMP. dCTP + Cytidine <=> dCDP + CMP (R02371). Catalysed by uridine kinase: J1C67_10280, udk.
* Cytidine => CMP. dUTP + Cytidine <=> dUDP + CMP (R02372). Catalysed by uridine kinase: J1C67_10280, udk.
* CTP => dCTP. CTP + Formate <=> dCTP + CO2 + H2O (R11636, EC 1.1.98.6). Catalysed by ribonucleoside-triphosphate reductase (formate): nrdD.
* 2',3'-Cyclic UMP => 3'-UMP. 2',3'-Cyclic UMP + H2O <=> 3'-UMP (R03538, EC 3.1.4.16). Catalysed by 2',3'-cyclic-nucleotide 2'-phosphodiesterase / 3'-nucleotidase: J1C67_02065; 2',3'-cyclic-nucleotide 2'-phosphodiesterase / 3'-nucleotidase / 5'-nucleotidase: J1C67_01605.
* 3'-UMP => Uridine. 3'-UMP + H2O <=> Uridine + Orthophosphate (R01877, EC 3.1.3.6). Catalysed by 2',3'-cyclic-nucleotide 2'-phosphodiesterase / 3'-nucleotidase: J1C67_02065; 2',3'-cyclic-nucleotide 2'-phosphodiesterase / 3'-nucleotidase / 5'-nucleotidase: J1C67_01605.
* 2',3'-Cyclic CMP => 3'-CMP. 2',3'-Cyclic CMP + H2O <=> 3'-CMP (R03929, EC 3.1.4.16). Catalysed by 2',3'-cyclic-nucleotide 2'-phosphodiesterase / 3'-nucleotidase: J1C67_02065; 2',3'-cyclic-nucleotide 2'-phosphodiesterase / 3'-nucleotidase / 5'-nucleotidase: J1C67_01605.
* 3'-CMP => Cytidine. 3'-CMP + H2O <=> Cytidine + Orthophosphate (R02370, EC 3.1.3.6). Catalysed by 2',3'-cyclic-nucleotide 2'-phosphodiesterase / 3'-nucleotidase: J1C67_02065; 2',3'-cyclic-nucleotide 2'-phosphodiesterase / 3'-nucleotidase / 5'-nucleotidase: J1C67_01605.

## Modules complete in this genome
* De novo pyrimidine biosynthesis, glutamine (+ PRPP) => UMP (M00051)
* Pyrimidine ribonucleotide biosynthesis, UMP => UDP/UTP,CDP/CTP (M00052)
* Deoxyribonucleotide biosynthesis, ADP/GDP/CDP/UDP => dATP/dGTP/dCTP/dUTP (M00053)
* Pyrimidine deoxyribonucleotide biosynthesis, UDP => dTTP (M00938)
